Lipoprotein biosynthesis (diacylglyceryl transfer) in Sulfurospirillum barnesii SES-3

Class: Protein modification. Proteins placed by automatic annotation (unreviewed entries).

Member: phosphatidylglycerol--prolipoprotein diacylglyceryl transferase (EC 2.5.1.145). Genes: lgt (Sulba_0438, I3XUY2)
  L-cysteinyl-[prolipoprotein] + a 1,2-diacyl-sn-glycero-3-phospho-(1'-sn-glycerol) = an S-1,2-diacyl-sn-glyceryl-L-cysteinyl-[prolipoprotein] + sn-glycerol 1-phosphate + H(+) [RHEA:56712]
